One subsystem of AGORA2 Bacteroides thetaiotaomicron ERR1022331, a genome-scale metabolic model of Bacteroides thetaiotaomicron ERR1022331, version 2.01: 21 reactions and 19 genes.

reaction | equation | compartment | EC | gene rule | PMID
5-deoxyadenosine nuclosidase | 5-Deoxyadenosine + Water → 5-deoxyribose + Adenine | cytosol | - | - | -
acetylglutamate kinase | N-acetyl-L-glutamate(2-) + ATP → N-acetyl-L-gamma-glutamyl phosphate(3-) + ADP | cytosol | 2.7.2.8 | ERR1022331.contigs.RAST.CDS.2758 | -
N-acetylornithine carbamoyltransferase | N(2)-acetyl-L-ornithine + Carbamoyl phosphate → N-Acetyl-L-citrulline + hydrogenphosphate | cytosol | 2.1.3.9 | ERR1022331.contigs.RAST.CDS.1616 | -
acetylornithine transaminase | N(2)-acetyl-L-ornithine + 2-Oxoglutarate ⇌ 2-acetamido-5-oxopentanoate + L-glutamate | cytosol | 2.6.1.11 | ERR1022331.contigs.RAST.CDS.315 | -
glutamate 5-kinase | ATP + L-glutamate → ADP + L-Glutamate 5-phosphate | cytosol | 2.7.2.11 | ERR1022331.contigs.RAST.CDS.1614 | -
Glutamate-5-semialdehyde dehydrogenase, reversible | L-Glutamate 5-phosphate + proton + Nicotinamide adenine dinucleotide phosphate - reduced ⇌ L-Glutamate 5-semialdehyde + Nicotinamide adenine dinucleotide phosphate + hydrogenphosphate | cytosol | 1.2.1.41 | ERR1022331.contigs.RAST.CDS.1615 | -
Adenosylmethionine Decarboxylase | S-Adenosyl-L-methionine + proton → S-Adenosylmethioninamine + Carbon dioxide | cytosol | 4.1.1.50 | - | -
amidase | 4-Guanidinobutanamide + Water → 4-Guanidinobutanoate + Ammonium | cytosol | 3.5.1.4 | ERR1022331.contigs.RAST.CDS.2294 | -
amidase | Water + 2-Phenylacetamide → Ammonium + phenylacetate | cytosol | 3.5.1.4 | ERR1022331.contigs.RAST.CDS.2294 | -
amidase | Acetamide + Water → Acetate + Ammonium | cytosol | 3.5.1.4 | ERR1022331.contigs.RAST.CDS.2294 | -
amidase | Acrylamide + Water → acrylate + Ammonium | cytosol | 3.5.1.4 | ERR1022331.contigs.RAST.CDS.2294 | -
arginine decarboxylase | L-arginine + proton → agmatinium(2+) + Carbon dioxide | cytosol | 4.1.1.19 | ERR1022331.contigs.RAST.CDS.2759 | -
Agmantine deiminase | agmatinium(2+) + Water → N-Carbamoylputrescine + Ammonium | cytosol | 3.5.3.12 | ERR1022331.contigs.RAST.CDS.2295 | -
agmatinase | agmatinium(2+) + Water → Putrescine + Urea | cytosol | 3.5.3.11 | - | -
L-Erythro-4-Hydroxyglutamate:2-Oxoglutarate Aminotransferase | 2-Oxoglutarate + erythro-4-hydroxy-L-glutamate(1-) → 4-hydroxy-2-oxoglutarate(2-) + L-glutamate | cytosol | 2.6.1.1 | ERR1022331.contigs.RAST.CDS.1981 or ERR1022331.contigs.RAST.CDS.2777 or ERR1022331.contigs.RAST.CDS.2369 or ERR1022331.contigs.RAST.CDS.1748 or ERR1022331.contigs.RAST.CDS.909 or ERR1022331.contigs.RAST.CDS.3180 | -
2-dehydro-3-deoxy-phosphogluconate aldolase | 4-hydroxy-2-oxoglutarate(2-) ⇌ glyoxylate + Pyruvate | cytosol | 4.1.2.14 | ERR1022331.contigs.RAST.CDS.3658 and ERR1022331.contigs.RAST.CDS.3658 | -
methylthioadenosine nucleosidase | 5-Methylthioadenosine + Water → 5-Methylthio-D-ribose + Adenine | cytosol | 3.2.2.16 | ERR1022331.contigs.RAST.CDS.4620 and ERR1022331.contigs.RAST.CDS.4620 | -
L-ProlineNADP+ 5-oxidoreductase | Nicotinamide adenine dinucleotide phosphate + L-proline ⇌ 1-Pyrroline-5-carboxylate + 2 proton + Nicotinamide adenine dinucleotide phosphate - reduced | cytosol | 1.5.1.2 | ERR1022331.contigs.RAST.CDS.1559 or ERR1022331.contigs.RAST.CDS.316 | -
L-ProlineNAD+ 5-Oxidoreductase | Nicotinamide adenine dinucleotide + L-proline → 1-Pyrroline-5-carboxylate + 2 proton + Nicotinamide adenine dinucleotide - reduced | cytosol | 1.5.1.2, 1.5.99.8 | ERR1022331.contigs.RAST.CDS.316 or ERR1022331.contigs.RAST.CDS.1559 | -
Proline Dehydrogenase | Flavin adenine dinucleotide oxidized + L-proline → 1-Pyrroline-5-carboxylate + Flavin adenine dinucleotide reduced + proton | cytosol | 1.5.-.-, 1.5.99.8 | ERR1022331.contigs.RAST.CDS.3525 | -
Proline dehydrogenase (trans-4-Hydroxy-L-proline) | trans-4-hydroxy-L-proline + Flavin adenine dinucleotide oxidized ⇌ L-1-Pyrroline-3-hydroxy-5-carboxylate + Flavin adenine dinucleotide reduced + proton | cytosol | 1.5.99.8 | ERR1022331.contigs.RAST.CDS.3525 | -

Subsystem: Arginine and proline metabolism